Organism: Setaria italica
Source: MapMan bin assignment (PLAZA 5.0)

Genes assigned to this bin (1):
- Seita.8G096900

MapMan bin: Protein homeostasis > ubiquitin-proteasome system > ubiquitin-fold protein deconjugation > SUMO deconjugation > protease (FUG)
Identifier: 19.2.3.2.4
Parent bin: Protein homeostasis > ubiquitin-proteasome system > ubiquitin-fold protein deconjugation > SUMO deconjugation
